# Lipid and atherosclerosis - Rhinopithecus bieti (black snub-nosed monkey)
KEGG pathway rbb05417
Organism: Rhinopithecus bieti (black snub-nosed monkey) (Eukaryotes > Animals > Mammals > Primates)
Derived from the reference map by orthology, which does not show that the pathway is active here.
Class: Human Diseases > Cardiovascular disease

Atherosclerosis is a chronic inflammatory disease marked by a narrowing of the arteries from lipid-rich plaques present within the walls of arterial blood vessels. It represents the root cause of the majority of cardiovascular diseases (CVDs) and their complications, including conditions such as coronary artery disease, myocardial infarction and stroke.  An elevated level of low density lipoprotein (LDL) cholesterol constitutes a major risk factor for genesis of atherosclerosis. LDL can accumulate within the blood vessel wall and undergo modification by oxidation. Oxidized LDL (oxLDL) leads to endothelial dysfunction leading to expression of adhesion molecules and recruitment of monocyte in subendothelial space. The monocytes proliferate, differentiate into macrophages, and take up the lipoproteins, forming cholesterol-engorged "foam cells." With the time, the foam cells die, leaving a 'necrotic core' of crystalline cholesterol and cell debris. Smooth muscle cells proliferate and migrate into the region, laying down a protective cap over the lesion. Lectin-like oxidized low-density lipoprotein receptor-1 (LOX-1), which mediates the recognition and internalization of oxLDL, is involved in all of these events critical in the pathogenesis of atherosclerosis.

## Interactions and regulation (reference wiring, genes placed by orthology)
Key: -> activation, -| inhibition, => induced expression, =| repressed expression, --- binding, -+- dissociation, ..> indirect effect, -/- lost interaction, ... state change.
[Protein]-N(epsilon)-(carboxymethyl)lysine/[Protein]-N(epsilon)-(carboxyethyl)lysine/[Protein]-pyrraline -> OLR1; AGER/108524385 [AGER]
AGER/108524385 [AGER] -> Hydrogen peroxide/Superoxide (indirect effect)
AGER/108524385 [AGER] -> the complex of RAC1/108515883 [RAC1] + NOX1/CYBB + CYBA + NCF1 + NCF2 + NCF4 (indirect effect)
the complex of RAC1/108515883 [RAC1] + NOX1/CYBB + CYBA + NCF1 + NCF2 + NCF4 -> Hydrogen peroxide/Superoxide
Hydrogen peroxide/Superoxide -> SRC (indirect effect)
SRC -> RAC1/108515883 [RAC1]; CDC42; HRAS/KRAS/NRAS
SRC -> 108523026 [JAK2] (indirect effect)
108523026 [JAK2] -> STAT3 (phosphorylation)
HRAS/KRAS/NRAS -> MAPK3/MAPK1; MAPK14 group (MAPK14, MAPK13, MAPK12, MAPK11)
MAPK14 group -> NFKB1/RELA (indirect effect)
NFKB1/RELA =| NOS3; BCL2
NFKB1/RELA -> SELE; SELP; ICAM1; VCAM1; CCL2; CXCL8; MMP1/MMP3/MMP9; FAS; IL1B; IL6; TNF
MAPK3/MAPK1 -> NFKB1/RELA (indirect effect)
CDC42 -> MAP2K4/MAP2K7; MAP2K3/MAP2K6
MAP2K3/MAP2K6 -> MAPK14 group (phosphorylation)
MAP2K4/MAP2K7 -> MAPK9/MAPK10/MAPK8 (phosphorylation)
MAPK9/MAPK10/MAPK8 -> FOS/JUN (phosphorylation)
FOS/JUN => CCL2; ICAM1; CXCL8
RAC1/108515883 [RAC1] -> MAP2K4/MAP2K7; MAP2K3/MAP2K6
OLR1 -> ROCK2
OLR1 --- ARHGEF1
OLR1 -> MAPK9/MAPK10/MAPK8; PRKCA; the complex of RAC1/108515883 [RAC1] + NOX1/CYBB + CYBA + NCF1 + NCF2 + NCF4 (indirect effect)
ARHGEF1 -> MMP1; RHOA
MMP1 -> RHOA
RHOA -> ROCK2
ROCK2 -| NOS3 (phosphorylation)
PRKCA -> POU2F2/POU2F1/POU2F3 (indirect effect)
POU2F2/POU2F1/POU2F3 => OLR1; CD40; CD40LG
POU2F2/POU2F1/POU2F3 =| CYP1A1/CYP2C8/CYP2J2
MAPK9/MAPK10/MAPK8 -| SOD2 (indirect effect)
PIK3CA group (PIK3CA, PIK3CD, PIK3CB, PIK3R2, PIK3R3, PIK3R1) -> Phosphatidylinositol-3,4,5-trisphosphate
Phosphatidylinositol-3,4,5-trisphosphate -> AKT3/AKT1/AKT2
AKT3/AKT1/AKT2 -> BCL2L1; BCL2
AKT3/AKT1/AKT2 -> NOS3 (phosphorylation)
AKT3/AKT1/AKT2 -| BAX; BAD (phosphorylation)
HSPD1 group (HSPD1, HSPA8, HSPA6, HSPA2, HSPA4, HSP90AB1, HSP90AA1, HSP90B1, 108525048 [groEL], 108535226 [groEL], 108520227 [HSPA1_6_8], 108520228 [HSPA1_6_8], 108528791 [HSPA1_6_8], 108537061 [HSP90A]) -> TLR2
TLR2 -> the complex of MYD88 + TIRAP
NCF1 -> Hydrogen peroxide/Superoxide (indirect effect)
LBP --- CD14
CD14 -> TLR4
TLR4 -> the complex of MYD88 + TIRAP; TICAM2
TICAM2 -> TICAM1
TICAM1 -> the complex of TRAF3 + MIB1/MIB2
the complex of TRAF3 + MIB1/MIB2 -> TANK
TANK -> the complex of TBK1 + IKBKE
the complex of TBK1 + IKBKE -> IRF7; IRF3 (phosphorylation)
IRF7 => IFNA8 group (IFNA8, IFNA6, IFNB1, 108525122 [IFNA], 108525752 [IFNA], 108536996 [IFNA], 108537115 [IFNA], 108538560 [IFNA])
IRF3 => IFNA8 group
LY96 --- TLR4
MYD88 -> the complex of IRAK1 + TRAF6 + IRAK4
TRAF6 -> the complex of MAP3K7 + TAB1 + TAB2
MAP3K7 -> CHUK/IKBKB/IKBKG; MAP2K3/MAP2K6; MAP2K4/MAP2K7 (phosphorylation)
CHUK/IKBKB/IKBKG phosphorylates NFKBIA
NFKB1/RELA => SELE; SELP; ICAM1; VCAM1; CCL2; CXCL8; MMP1/MMP3/MMP9; FAS; IL1B; IL6; TNF
CD36 --- LYN
LYN -> PTK2; VAV2/VAV1/108522647 [VAV]
VAV2/VAV1/108522647 [VAV] -> RAC1/108515883 [RAC1]
RAC1/108515883 [RAC1] -> the complex of NOX1/CYBB + CYBA + NCF1 + NCF2 + NCF4
the complex of PPARG + RXRA/RXRB/RXRG => CD36; PPARG
TLR2/TLR4/TLR6 -> the complex of MYD88 + TIRAP
TLR2/TLR4/TLR6 -> MAPK3/MAPK1 (indirect effect)
MAPK3/MAPK1 -> RAP1A/RAP1B/108525739 [RAP1A] (indirect effect)
RAP1A/RAP1B/108525739 [RAP1A] -> RAC1/108515883 [RAC1]
OLR1 -> the complex of NOX1/CYBB + CYBA + NCF1 + NCF2 + NCF4 (indirect effect)
CYBA -> Hydrogen peroxide/Superoxide
Hydrogen peroxide/Superoxide -> NFKB1/RELA (indirect effect)
NFKB1/RELA => CCL5; 108524465 [CCL3]; 108513563 [CXCL1_2_3] group (108513563 [CXCL1_2_3], 108515821 [CXCL1_2_3], 108523516 [CXCL1_2_3], 108539234 [CXCL1_2_3], 108539235 [CXCL1_2_3]); IL12A/IL12B; NLRP3; IL18; OLR1
MYD88 -> the complex of IRAK1 + TRAF6 + IRAK4
Calcium cation -> CAMK2D group (CAMK2D, CAMK2G, CAMK2A, 108529387 [CAMK2], 108544005 [CAMK2])
CAMK2D group -> Hydrogen peroxide (indirect effect)
TRAF6 -> the complex of MAP3K7 + TAB1 + TAB2
the complex of MAP3K7 + TAB1 + TAB2 -> CHUK/IKBKB/IKBKG (phosphorylation)
NFKBIA -+- NFKB1/RELA
HSPA5 -| ATF6; EIF2AK3; ERN1
ERN1 -> TRAF2
TRAF2 -> MAP3K7; MAP3K5; XBP1
MAP3K5 -> MAPK9/MAPK10/MAPK8 (phosphorylation)
MAP3K7 -> NFKB1/RELA (indirect effect)
EIF2AK3 -> EIF2S1
EIF2S1 -> ATF4
ATF4 => DDIT3
DDIT3 => ERO1A
ERO1A -> ITPR1 (indirect effect)
NLRP3 --- PYCARD
PYCARD --- CASP1/108513176 [CASP1]/108513177 [CASP1]
CASP1/108513176 [CASP1]/108513177 [CASP1] -> CASP1/108513176 [CASP1]/108513177 [CASP1]
CASP1/108513176 [CASP1]/108513177 [CASP1] -> IL1B; IL18
TNFSF10 -> TNFRSF10A/TNFRSF10B
TNFRSF10A/TNFRSF10B -> CASP8 (indirect effect)
CASP8 -> BID; CASP6; 108512689 [CASP3]; CASP7
VLDLR -> PIK3CA group
Phosphatidylinositol-3,4,5-trisphosphate -> PLCB2 group (PLCB2, PLCB1, PLCB4, PLCB3, PLCG1)
PLCB2 group -> D-myo-Inositol 1,4,5-trisphosphate
AKT3/AKT1/AKT2 -| GSK3B (phosphorylation)
GSK3B -| NFATC1/NFATC2/NFATC3 (phosphorylation)
Calcium cation --- CALM2 group (CALM2, CALML4, CALML3, CALML5, CALM3, CALM1, CALML6, 108533995 [CALM])
CALM2 group -> PPP3CB group (PPP3CB, PPP3CC, PPP3R2, 108542795 [PPP3C])
PPP3CB group -> NFATC1/NFATC2/NFATC3 (dephosphorylation)
TNF -> TNFRSF1A
TNFRSF1A -> CASP8 (indirect effect)
FASLG -> FAS
FAS -> CASP8 (indirect effect)
OLR1 -| BCL2 (indirect effect)
OLR1 => BAX (indirect effect)
BCL2 -| BAX
CYCS group (CYCS, 108523439 [CYC], 108524923 [CYC], 108530087 [CYC], 108532915 [CYC], 108533297 [CYC], 108535521 [CYC], 108536287 [CYC], 108538827 [CYC]) -> CASP9
CYCS group --- APAF1
CASP9 -> CASP6; 108512689 [CASP3]; CASP7

## Genes
PIK3CA (108532960): LOW QUALITY PROTEIN: phosphatidylinositol 4,5-bisphosphate 3-kinase catalytic subunit alpha isoform [K00922; EC 2.7.1.153]
PIK3CD (108539355): phosphatidylinositol 4,5-bisphosphate 3-kinase catalytic subunit delta isoform isoform X1 [K00922; EC 2.7.1.153]
PIK3CB (108544591): LOW QUALITY PROTEIN: phosphatidylinositol 4,5-bisphosphate 3-kinase catalytic subunit beta isoform [K00922; EC 2.7.1.153]
PLCG1 (108519825): 1-phosphatidylinositol 4,5-bisphosphate phosphodiesterase gamma-1 isoform X1 [K01116; EC 3.1.4.11]
108513176: caspase-1-like [K01370; EC 3.4.22.36]
108513177: caspase-1-like [K01370; EC 3.4.22.36]
CASP1 (108513179): caspase-1 [K01370; EC 3.4.22.36]
MMP1 (108514074): interstitial collagenase [K01388; EC 3.4.24.7]
MMP3 (108514072): stromelysin-1 [K01394; EC 3.4.24.17]
MMP9 (108533326): matrix metalloproteinase-9 [K01403; EC 3.4.24.35]
APAF1 (108543462): LOW QUALITY PROTEIN: apoptotic protease-activating factor 1 [K02084]
BAD (108542734): bcl2-associated agonist of cell death isoform X1 [K02158]
BAX (108523624): apoptosis regulator BAX isoform X1 [K02159]
BCL2 (108526412): apoptosis regulator Bcl-2 isoform X1 [K02161]
CALM2 (108512653): calmodulin [K02183]
CALML4 (108514692): LOW QUALITY PROTEIN: calmodulin-like protein 4 [K02183]
CALML3 (108529886): calmodulin-like protein 3 [K02183]
CALML5 (108529898): calmodulin-like protein 5 [K02183]
CALM3 (108531068): calmodulin isoform X1 [K02183]
108533995: calmodulin [K02183]
CALM1 (108535906): calmodulin [K02183]
CALML6 (108536001): calmodulin-like protein 6 isoform X1 [K02183]
108512689: LOW QUALITY PROTEIN: caspase-3-like [K02187; EC 3.4.22.56]
NFKB1 (108532817): nuclear factor NF-kappa-B p105 subunit isoform X1 [K02580]
PIK3R2 (108534276): phosphatidylinositol 3-kinase regulatory subunit beta [K02649]
PIK3R3 (108535636): phosphatidylinositol 3-kinase regulatory subunit gamma isoform X1 [K02649]
PIK3R1 (108541175): phosphatidylinositol 3-kinase regulatory subunit alpha isoform X1 [K02649]
PRKCA (108517746): protein kinase C alpha type [K02677; EC 2.7.11.13]
HRAS (108543525): GTPase HRas isoform X1 [K02833]
GSK3B (108541757): glycogen synthase kinase-3 beta isoform X1 [K03083; EC 2.7.11.26]
TNF (108520255): tumor necrosis factor isoform X1 [K03156]
TNFRSF1A (108536511): tumor necrosis factor receptor superfamily member 1A [K03158]
CD40 (108533323): tumor necrosis factor receptor superfamily member 5 isoform X1 [K03160]
CD40LG (108542673): CD40 ligand [K03161]
TRAF2 (108542901): TNF receptor-associated factor 2 isoform X1 [K03173; EC 2.3.2.27]
TRAF3 (108514953): TNF receptor-associated factor 3 [K03174]
TRAF6 (108535559): TNF receptor-associated factor 6 isoform X1 [K03175; EC 2.3.2.27]
EIF2S1 (108533712): eukaryotic translation initiation factor 2 subunit 1 [K03237]
108520227: heat shock 70 kDa protein 1 [K03283]
108520228: heat shock 70 kDa protein 1-like [K03283]
108528791: heat shock cognate 71 kDa protein [K03283]
HSPA8 (108531954): LOW QUALITY PROTEIN: heat shock cognate 71 kDa protein [K03283]
HSPA6 (108542584): LOW QUALITY PROTEIN: heat shock 70 kDa protein 6 [K03283]
108525048: 60 kDa heat shock protein, mitochondrial [K04077; EC 5.6.1.7]
HSPD1 (108527810): LOW QUALITY PROTEIN: 60 kDa heat shock protein, mitochondrial [K04077; EC 5.6.1.7]
108535226: 60 kDa heat shock protein, mitochondrial [K04077; EC 5.6.1.7]
HSP90AB1 (108533442): LOW QUALITY PROTEIN: heat shock protein HSP 90-beta [K04079]
108537061: LOW QUALITY PROTEIN: heat shock protein HSP 90-alpha-like [K04079]
HSP90AA1 (108542298): LOW QUALITY PROTEIN: heat shock protein HSP 90-alpha [K04079]
PPP3CB (108516875): serine/threonine-protein phosphatase 2B catalytic subunit beta isoform isoform X1 [K04348; EC 3.1.3.16]
PPP3CC (108540785): serine/threonine-protein phosphatase 2B catalytic subunit gamma isoform isoform X1 [K04348; EC 3.1.3.16]
108542795: serine/threonine-protein phosphatase 2B catalytic subunit alpha isoform [K04348; EC 3.1.3.16]
108525739: Ras-related protein Rap-1A [K04353]
RAP1A (108528085): ras-related protein Rap-1A [K04353]
MAPK3 (108523695): mitogen-activated protein kinase 3 isoform X1 [K04371; EC 2.7.11.24]
MAPK1 (108536070): mitogen-activated protein kinase 1 [K04371; EC 2.7.11.24]
ATF4 (108520463): cyclic AMP-dependent transcription factor ATF-4 [K04374]
FOS (108534930): proto-oncogene c-Fos [K04379]
FASLG (108526259): tumor necrosis factor ligand superfamily member 6 [K04389]
FAS (108526609): tumor necrosis factor receptor superfamily member 6 isoform X1 [K04390]
CD14 (108530826): monocyte differentiation antigen CD14 [K04391]
108515883: ras-related C3 botulinum toxin substrate 1-like isoform X1 [K04392]
RAC1 (108523982): ras-related C3 botulinum toxin substrate 1 [K04392]
CDC42 (108538451): cell division control protein 42 homolog isoform X1 [K04393]
CASP6 (108541015): caspase-6 isoform X1 [K04396; EC 3.4.22.59]
CASP7 (108542466): caspase-7 [K04397; EC 3.4.22.60]
CASP8 (108532002): caspase-8 isoform X1 [K04398; EC 3.4.22.61]
CASP9 (108524269): caspase-9 isoform X1 [K04399; EC 3.4.22.62]
TAB1 (108520466): TGF-beta-activated kinase 1 and MAP3K7-binding protein 1 [K04403]
TAB2 (108536673): TGF-beta-activated kinase 1 and MAP3K7-binding protein 2 [K04404]
MAP3K5 (108522968): mitogen-activated protein kinase kinase kinase 5 [K04426; EC 2.7.11.25]
MAP3K7 (108539499): mitogen-activated protein kinase kinase kinase 7 isoform X1 [K04427; EC 2.7.11.25]
MAP2K4 (108517313): dual specificity mitogen-activated protein kinase kinase 4 isoform X1 [K04430; EC 2.7.12.2]
MAP2K7 (108534524): dual specificity mitogen-activated protein kinase kinase 7 isoform X1 [K04431; EC 2.7.12.2]
MAP2K3 (108521513): dual specificity mitogen-activated protein kinase kinase 3 isoform X1 [K04432; EC 2.7.12.2]
MAP2K6 (108523215): dual specificity mitogen-activated protein kinase kinase 6 isoform X1 [K04433; EC 2.7.12.2]
MAPK9 (108517508): mitogen-activated protein kinase 9 isoform X1 [K04440; EC 2.7.11.24]
MAPK10 (108521141): mitogen-activated protein kinase 10 isoform X1 [K04440; EC 2.7.11.24]
MAPK8 (108537794): mitogen-activated protein kinase 8 [K04440; EC 2.7.11.24]
MAPK14 (108528326): mitogen-activated protein kinase 14 isoform X1 [K04441; EC 2.7.11.24]
MAPK13 (108528327): mitogen-activated protein kinase 13 [K04441; EC 2.7.11.24]
MAPK12 (108539403): mitogen-activated protein kinase 12 isoform X1 [K04441; EC 2.7.11.24]
MAPK11 (108539422): mitogen-activated protein kinase 11 [K04441; EC 2.7.11.24]
NFATC1 (108525049): nuclear factor of activated T-cells, cytoplasmic 1 isoform X1 [K04446]
108523026: LOW QUALITY PROTEIN: tyrosine-protein kinase JAK2-like [K04447; EC 2.7.10.2]
JUN (108532921): transcription factor AP-1 [K04448]
TP53 (108514363): cellular tumor antigen p53 isoform X1 [K04451]
DDIT3 (108519685): DNA damage-inducible transcript 3 protein isoform X1 [K04452]
AKT3 (108512498): RAC-gamma serine/threonine-protein kinase [K04456; EC 2.7.11.1]
AKT1 (108521880): LOW QUALITY PROTEIN: RAC-alpha serine/threonine-protein kinase [K04456; EC 2.7.11.1]
AKT2 (108539069): RAC-beta serine/threonine-protein kinase isoform X1 [K04456; EC 2.7.11.1]
CHUK (108535077): inhibitor of nuclear factor kappa-B kinase subunit alpha isoform X1 [K04467; EC 2.7.11.10]
RHOA (108526989): transforming protein RhoA [K04513]
CAMK2D (108512486): calcium/calmodulin-dependent protein kinase type II subunit delta isoform X1 [K04515; EC 2.7.11.17]
CAMK2G (108516884): calcium/calmodulin-dependent protein kinase type II subunit gamma isoform X1 [K04515; EC 2.7.11.17]
108529387: calcium\/calmodulin-dependent protein kinase type II subunit beta-like isoform X1 [K04515; EC 2.7.11.17]
CAMK2A (108532044): calcium/calmodulin-dependent protein kinase type II subunit alpha isoform X1 [K04515; EC 2.7.11.17]
108544005: LOW QUALITY PROTEIN: calcium\/calmodulin-dependent protein kinase type II subunit beta-like [K04515; EC 2.7.11.17]
IL1B (108541809): interleukin-1 beta [K04519]
SOD2 (108516177): superoxide dismutase [Mn], mitochondrial [K04564; EC 1.15.1.1]
BCL2L1 (108524131): bcl-2-like protein 1 isoform X1 [K04570]
STAT3 (108518318): LOW QUALITY PROTEIN: signal transducer and activator of transcription 3 [K04692]
TNFSF10 (108540415): tumor necrosis factor ligand superfamily member 10 [K04721]
TNFRSF10A (108537955): tumor necrosis factor receptor superfamily member 10A [K04722]
TNFRSF10B (108540791): tumor necrosis factor receptor superfamily member 10B isoform X1 [K04722]
BID (108541711): BH3-interacting domain death agonist [K04726]
MYD88 (108512239): myeloid differentiation primary response protein MyD88 isoform X1 [K04729]
IRAK1 (108535063): LOW QUALITY PROTEIN: interleukin-1 receptor-associated kinase 1 [K04730; EC 2.7.11.1]
IRAK4 (108539989): interleukin-1 receptor-associated kinase 4 [K04733; EC 2.7.11.1]
NFKBIA (108519636): NF-kappa-B inhibitor alpha [K04734]
RELA (108543519): transcription factor p65 [K04735]
ITPR1 (108528737): inositol 1,4,5-trisphosphate receptor type 1 isoform X1 [K04958]
LBP (108519854): lipopolysaccharide-binding protein [K05399]
LY96 (108515052): lymphocyte antigen 96 isoform X1 [K05400]
TIRAP (108542317): toll/interleukin-1 receptor domain-containing adapter protein isoform X1 [K05403]
IL6 (108529326): interleukin-6 isoform X1 [K05405]
IL12A (108514790): interleukin-12 subunit alpha isoform X1 [K05406]
108524465: C-C motif chemokine 3 [K05408]
TICAM2 (108540015): TIR domain-containing adapter molecule 2 [K05409]
TBK1 (108529966): LOW QUALITY PROTEIN: serine/threonine-protein kinase TBK1 [K05410; EC 2.7.11.10]
IRF3 (108535826): interferon regulatory factor 3 [K05411]
108525122: interferon alpha [K05414]
108525752: interferon alpha [K05414]
IFNA8 (108536968): LOW QUALITY PROTEIN: interferon alpha-8 [K05414]
108536996: interferon alpha [K05414]
108537115: interferon alpha [K05414]
IFNA6 (108537124): interferon alpha-6 [K05414]
108538560: interferon alpha [K05414]
IFNB1 (108538565): interferon beta [K05415]
IL12B (108537933): interleukin-12 subunit beta [K05425]
IL18 (108536445): interleukin-18 isoform X1 [K05482]
108513563: C-X-C motif chemokine 1/2/3 [K05505]
108515821: C-X-C motif chemokine 1/2/3 [K05505]
108523516: C-X-C motif chemokine 1/2/3 [K05505]
108539234: C-X-C motif chemokine 1/2/3 [K05505]
108539235: C-X-C motif chemokine 1/2/3 [K05505]
NFE2L2 (108527136): LOW QUALITY PROTEIN: nuclear factor erythroid 2-related factor 2 [K05638]
ABCA1 (108532571): ATP-binding cassette, subfamily A (ABC1), member 1 [K05641]
ABCG1 (108517339): ATP-binding cassette, subfamily G (WHITE), member 1 [K05679]
SRC (108519844): proto-oncogene tyrosine-protein kinase Src isoform X1 [K05704; EC 2.7.10.2]
PTK2 (108544148): focal adhesion kinase 1 [K05725; EC 2.7.10.2]
VAV2 (108513251): LOW QUALITY PROTEIN: guanine nucleotide exchange factor VAV2 [K05730]
108522647: guanine nucleotide exchange factor VAV [K05730]
VAV1 (108534558): proto-oncogene vav isoform X1 [K05730]
TICAM1 (108512106): LOW QUALITY PROTEIN: TIR domain-containing adapter molecule 1 [K05842]
LYN (108521691): tyrosine-protein kinase Lyn isoform X1 [K05854; EC 2.7.10.2]
PLCB2 (108526885): 1-phosphatidylinositol 4,5-bisphosphate phosphodiesterase beta-2 isoform X1 [K05858; EC 3.1.4.11]
PLCB1 (108527553): 1-phosphatidylinositol 4,5-bisphosphate phosphodiesterase beta-1 [K05858; EC 3.1.4.11]
PLCB4 (108527564): 1-phosphatidylinositol 4,5-bisphosphate phosphodiesterase beta-4 isoform X1 [K05858; EC 3.1.4.11]
PLCB3 (108542252): 1-phosphatidylinositol 4,5-bisphosphate phosphodiesterase beta-3 [K05858; EC 3.1.4.11]
CD36 (108534867): platelet glycoprotein 4 [K06259]
PPP3R2 (108537161): calcineurin subunit B type 2 [K06268]
ICAM1 (108534474): intercellular adhesion molecule 1 [K06490]
SELE (108527273): E-selectin [K06494]
SELP (108527275): P-selectin isoform X1 [K06496]
VCAM1 (108524178): vascular cell adhesion protein 1 [K06527]
IKBKB (108540719): inhibitor of nuclear factor kappa-B kinase subunit beta isoform X1 [K07209; EC 2.7.11.10]
IKBKG (108518784): NF-kappa-B essential modulator [K07210]
IKBKE (108535149): inhibitor of nuclear factor kappa-B kinase subunit epsilon isoform X1 [K07211; EC 2.7.11.10]
CYP1A1 (108531476): cytochrome P450 1A1 isoform X1 [K07408; EC 1.14.14.1]
CYP2J2 (108532916): cytochrome P450 2J2 [K07418; EC 1.14.14.1, 1.14.14.73, 1.14.14.74, 1.14.14.75]
KRAS (108523748): GTPase KRas isoform X1 [K07827]
NRAS (108528122): GTPase NRas [K07828]
RAP1B (108532250): ras-related protein Rap-1b [K07836]
NOX1 (108521137): NADPH oxidase 1 [K08008]
CYBA (108520444): cytochrome b-245, alpha polypeptide [K08009]
NCF2 (108512725): neutrophil cytosol factor 2 [K08010]
NCF1 (108513939): LOW QUALITY PROTEIN: neutrophil cytosol factor 1 [K08011]
NCF4 (108518478): neutrophil cytosol factor 4 [K08012]
RXRA (108513168): retinoic acid receptor RXR-alpha isoform X1 [K08524]
RXRB (108540287): retinoic acid receptor RXR-beta isoform X1 [K08525]
RXRG (108538378): retinoic acid receptor RXR-gamma isoform X1 [K08526]
PPARG (108517991): peroxisome proliferator-activated receptor gamma [K08530]
108523439: cytochrome c [K08738]
CYCS (108524009): cytochrome c [K08738]
108524923: cytochrome c [K08738]
108530087: cytochrome c [K08738]
108532915: cytochrome c [K08738]
108533297: cytochrome c [K08738]
108535521: cytochrome c [K08738]
108536287: cytochrome c [K08738]
108538827: cytochrome c [K08738]
APOA1 (108536406): apolipoprotein A-I [K08757]
APOA4 (108536405): apolipoprotein A-IV [K08760]
OLR1 (108542152): oxidised low-density lipoprotein receptor 1 [K08763]
ERN1 (108536259): serine/threonine-protein kinase/endoribonuclease IRE1 [K08852; EC 2.7.11.1, 3.1.26.-]
EIF2AK3 (108518882): LOW QUALITY PROTEIN: eukaryotic translation initiation factor 2-alpha kinase 3 [K08860; EC 2.7.11.1]
XBP1 (108517565): LOW QUALITY PROTEIN: X-box-binding protein 1 [K09027]
ATF6 (108542583): cyclic AMP-dependent transcription factor ATF-6 alpha [K09054]
POU2F2 (108513881): POU domain, class 2, transcription factor 2 isoform X1 [K09364]
POU2F1 (108526743): POU domain, class 2, transcription factor 1 isoform X1 [K09364]
POU2F3 (108528601): POU domain, class 2, transcription factor 3 isoform X1 [K09364]
IRF7 (108543524): interferon regulatory factor 7 isoform X1 [K09447]
HSP90B1 (108544251): LOW QUALITY PROTEIN: endoplasmin [K09487]
HSPA4 (108529570): LOW QUALITY PROTEIN: heat shock 70 kDa protein 4 [K09489]
HSPA5 (108531361): 78 kDa glucose-regulated protein [K09490; EC 5.6.1.10]
CXCL8 (108523449): interleukin-8 [K10030]
TLR2 (108529041): toll-like receptor 2 [K10159]
TLR4 (108530054): toll-like receptor 4 isoform X1 [K10160]
TLR6 (108536762): toll-like receptor 6 [K10169]
MIB1 (108530557): E3 ubiquitin-protein ligase MIB1 [K10645; EC 2.3.2.27]
MIB2 (108536039): E3 ubiquitin-protein ligase MIB2 isoform X1 [K10645; EC 2.3.2.27]
ERO1A (108513689): ERO1-like protein alpha [K10950; EC 1.8.4.-]
ARHGEF1 (108513891): rho guanine nucleotide exchange factor 1 isoform X1 [K12330]
LDLR (108527932): low-density lipoprotein receptor [K12473]
CCL5 (108541464): C-C motif chemokine 5 [K12499]
TANK (108513559): TRAF family member-associated NF-kappa-B activator isoform X1 [K12650]
PYCARD (108528384): apoptosis-associated speck-like protein containing a CARD [K12799]
NLRP3 (108544055): NACHT, LRR and PYD domains-containing protein 3 [K12800]
NOS3 (108532525): nitric oxide synthase, endothelial [K13242; EC 1.14.13.39]
APOB (108532659): LOW QUALITY PROTEIN: apolipoprotein B-100 [K14462]
CCL2 (108541409): C-C motif chemokine 2 [K14624]
NFATC2 (108539466): nuclear factor of activated T-cells, cytoplasmic 2 isoform X1 [K17332]
NFATC3 (108515354): nuclear factor of activated T-cells, cytoplasmic 3 [K17333]
ROCK2 (108516461): rho-associated protein kinase 2 isoform X1 [K17388; EC 2.7.11.39]
CYP2C8 (108541196): cytochrome P450 2C20 [K17718; EC 1.14.14.1]
AGER (108519888): LOW QUALITY PROTEIN: advanced glycosylation end product-specific receptor [K19722]
108524385: receptor for advanced glycosylation end products [K19722]
VLDLR (108520968): very low-density lipoprotein receptor [K20053]
CYBB (108522897): NADPH oxidase 2 [K21421; EC 1.-.-.-]
HSPA2 (108542412): LOW QUALITY PROTEIN: heat shock-related 70 kDa protein 2 [K26598]
